1,4-dihydroxy-2-naphthoate biosynthesis in Gordonia malaquae NBRC 108250

Class: Quinol/quinone metabolism. Proteins placed by automatic annotation (unreviewed entries).

Sub-pathway: 1,4-dihydroxy-2-naphthoate from chorismate
Step 2 of 7: 2-succinyl-5-enolpyruvyl-6-hydroxy-3-cyclohexene-1-carboxylic-acid synthase (EC 2.2.1.9). Genes: menD (GM1_007_01610, M3UUR6)
  isochorismate + 2-oxoglutarate + H(+) = 5-enolpyruvoyl-6-hydroxy-2-succinyl-cyclohex-3-ene-1-carboxylate + CO2 [RHEA:25593]
Step 4 of 7: o-succinylbenzoate synthase (EC 4.2.1.113). Genes: menC (GM1_002_02000, M3USK1)
  (1R,6R)-6-hydroxy-2-succinyl-cyclohexa-2,4-diene-1-carboxylate = 2-succinylbenzoate + H2O [RHEA:10196]
Step 6 of 7: 1,4-dihydroxy-2-naphthoyl-CoA synthase (EC 4.1.3.36). Genes: menB (GM1_007_01550, M3TCR6)
  2-succinylbenzoyl-CoA + H(+) = 1,4-dihydroxy-2-naphthoyl-CoA + H2O [RHEA:26562]
